Phosphatidylethanolamine biosynthesis in Rattus norvegicus

Class: Phospholipid metabolism. Proteins placed by automatic annotation (unreviewed entries).

Sub-pathway: phosphatidylethanolamine from CDP-diacylglycerol
Step 2 of 2: phosphatidylserine decarboxylase (EC 4.1.1.65). Genes: Pisd (A0A0G2JTF7)
  a 1,2-diacyl-sn-glycero-3-phospho-L-serine + H(+) = a 1,2-diacyl-sn-glycero-3-phosphoethanolamine + CO2 [RHEA:20828]

Sub-pathway: phosphatidylethanolamine from ethanolamine
Step 2 of 3: ethanolamine-phosphate cytidylyltransferase (EC 2.7.7.14). Genes: Pcyt2 (A0A8I5ZT93)
  phosphoethanolamine + CTP + H(+) = CDP-ethanolamine + diphosphate [RHEA:24592]

Not placed at a step:
Other members. Genes: Pisd (A0A0G2K0F9)
